UDP-alpha-D-xylose biosynthesis in Paludibaculum fermentans

Class: Nucleotide-sugar biosynthesis. Proteins placed by automatic annotation (unreviewed entries).

Other members. Genes: IRI77_25430 (A0A7S7NM19), IRI77_09420 (A0A7S7NUN9)
